Organism: Vitrella brassicaformis. Proteins placed by automatic annotation (unreviewed entries).

Member: alpha-1,3-mannosyl-glycoprotein 2-beta-N-acetylglucosaminyltransferase (EC 2.4.1.101). Genes: Vbra_4262 (A0A0G4F9E8)
  N(4)-(alpha-D-Man-(1->3)-[alpha-D-Man-(1->3)-[alpha-D-Man-(1->6)]-alpha-D-Man-(1->6)]-beta-D-Man-(1->4)-beta-D-GlcNAc-(1->4)-beta-D-GlcNAc)-L-asparaginyl-[protein] (N-glucan mannose isomer 5A1,2) + UDP-N-acetyl-alpha-D-glucosamine = N(4)-{beta-D-GlcNAc-(1->2)-alpha-D-Man-(1->3)-[alpha-D-Man-(1->3)-[alpha-D-Man-(1->6)]-alpha-D-Man-(1->6)]-beta-D-Man-(1->4)-beta-D-GlcNAc-(1->4)-beta-D-GlcNAc}-L-asparaginyl-[protein] + UDP + H(+) [RHEA:11456]
Member: UDP-N-acetylglucosamine--dolichyl-phosphate N-acetylglucosaminephosphotransferase (EC 2.7.8.15). Genes: Vbra_2871 (A0A0G4ENJ0)
  a di-trans,poly-cis-dolichyl phosphate + UDP-N-acetyl-alpha-D-glucosamine = an N-acetyl-alpha-D-glucosaminyl-diphospho-di-trans,poly-cis-dolichol + UMP [RHEA:13289]
Member: dolichyl-phosphate beta-D-mannosyltransferase (EC 2.4.1.83). Genes: Vbra_22509 (A0A0G4EQF9), Vbra_8635 (A0A0G4EY41)
  a di-trans,poly-cis-dolichyl phosphate + GDP-alpha-D-mannose = a di-trans,poly-cis-dolichyl beta-D-mannosyl phosphate + GDP [RHEA:21184]
Member: dolichyl-diphosphooligosaccharide--protein glycotransferase (EC 2.4.99.18). Genes: Vbra_15481 (A0A0G4FHE9)
  a di-trans,poly-cis-dolichyl diphosphooligosaccharide + L-asparaginyl-[protein] = N(4)-(oligosaccharide-(1->4)-N-acetyl-beta-D-glucosaminyl-(1->4)-N-acetyl-beta-D-glucosaminyl)-L-asparaginyl-[protein] + a di-trans,poly-cis-dolichyl diphosphate + H(+) [RHEA:22980]
Member: GDP-Man:Man2GlcNAc2-PP-dolichol alpha-1,6-mannosyltransferase (EC 2.4.1.257); GDP-Man:Man1GlcNAc2-PP-dolichol alpha-1,3-mannosyltransferase (EC 2.4.1.132). Genes: Vbra_7635 (A0A0G4EI41)
  an alpha-D-Man-(1->3)-beta-D-Man-(1->4)-beta-D-GlcNAc-(1->4)-alpha-D-GlcNAc-diphospho-di-trans,poly-cis-dolichol + GDP-alpha-D-mannose = an alpha-D-Man-(1->3)-[alpha-D-Man-(1->6)]-beta-D-Man-(1->4)-beta-D-GlcNAc-(1->4)-alpha-D-GlcNAc-diphospho-di-trans,poly-cis-dolichol + GDP + H(+) [RHEA:29519]
  a beta-D-Man-(1->4)-beta-D-GlcNAc-(1->4)-alpha-D-GlcNAc-diphospho-di-trans,poly-cis-dolichol + GDP-alpha-D-mannose = an alpha-D-Man-(1->3)-beta-D-Man-(1->4)-beta-D-GlcNAc-(1->4)-alpha-D-GlcNAc-diphospho-di-trans,poly-cis-dolichol + GDP + H(+) [RHEA:29515]
Member: dolichyl-P-Man:Man7GlcNAc2-PP-dolichol alpha-1,6-mannosyltransferase (EC 2.4.1.260). Genes: Vbra_22852 (A0A0G4GUM3)
  an alpha-D-Man-(1->2)-alpha-D-Man-(1->2)-alpha-D-Man-(1->3)-[alpha-D-Man-(1->2)-alpha-D-Man-(1->3)-alpha-D-Man-(1->6)]-beta-D-Man-(1->4)-beta-D-GlcNAc-(1->4)-alpha-D-GlcNAc-diphospho-di-trans,poly-cis-dolichol + a di-trans,poly-cis-dolichyl beta-D-mannosyl phosphate = an alpha-D-Man-(1->2)-alpha-D-Man-(1->2)-alpha-D-Man-(1->3)-[alpha-D-Man-(1->2)-alpha-D-Man-(1->3)-[alpha-D-Man-(1->6)]-alpha-D-Man-(1->6)]-beta-D-Man-(1->4)-beta-D-GlcNAc-(1->4)-alpha-D-GlcNAc-diphospho-di-trans,poly-cis-dolichol + a di-trans,poly-cis-dolichyl phosphate + H(+) [RHEA:29535]
Other members. Genes: Vbra_11096 (A0A0G4EC08), Vbra_3974 (A0A0G4EKU8), Vbra_7740 (A0A0G4ELD6), Vbra_22898 (A0A0G4EMW8), Vbra_2764 (A0A0G4ENQ5), Vbra_7964 (A0A0G4EP45), Vbra_20976 (A0A0G4EWA3), Vbra_14215 (A0A0G4F1L6), Vbra_5645 (A0A0G4F2L2), Vbra_8743 (A0A0G4F3G5), Vbra_741 (A0A0G4FPQ4), Vbra_2570 (A0A0G4FT39), Vbra_16807 (A0A0G4G353), Vbra_9903 (A0A0G4GEJ3), Vbra_18128 (A0A0G4GKM8), Vbra_10329 (A0A0G4GTT8), Vbra_18721 (A0A0G4GV21), Vbra_18968 (A0A0G4GXE4), Vbra_18984 (A0A0G4GY46)

Pathway: protein glycosylation (protein modification) in Vitrella brassicaformis.
